Cfap263
Organism: Mus musculus (translated from human by orthology)
Evidence: text mining, prediction, high-throughput screens or automatic expansion of pathway diagrams; not curated as such by hand
Identifier: Q8C5T8
Protein name: Cilia- and flagella-associated protein 263

Text-mined or predicted regulation:
- Transcription factors without a cited paper, each regulates transcription of Cfap263: Batf, Spi1 [ENCODE-proximal]; Cebpa, Egr1, Ets1, Fos, Stat1, Tfap2c [PAZAR, DoRothEA confidence D]; E2f1 [RegNetwork, TRED, DoRothEA confidence D]; Nfyb, Zfp644 [ReMap, DoRothEA confidence D]